3-chlorocatechol degradation in Cupriavidus plantarum

Class: Aromatic compound metabolism. Proteins placed by automatic annotation (unreviewed entries).

Other members. Genes: C7419_103161 (A0A316ERT8)
